MapMan bin: Cell cycle > interphase > DNA replication > elongation
Species: Cyanidioschyzon merolae
Database: MapMan bin assignment (Mercator4 X4, Ensembl Plants 39)
Identifier: 13.2.2.3
Parent bin: Cell cycle > interphase > DNA replication
Child terms with annotated genes: Cell cycle > interphase > DNA replication > elongation > DNA polymerase alpha complex (4); Cell cycle > interphase > DNA replication > elongation > DNA polymerase delta complex (3); Cell cycle > interphase > DNA replication > elongation > DNA polymerase epsilon complex (1); Cell cycle > interphase > DNA replication > elongation > DNA-tracking platform (5)

Cell cycle > interphase > DNA replication > elongation > DNA polymerase alpha complex (4):
CYME_CMF127C, CYME_CMI176C, CYME_CMK284C, CYME_CMO313C

Cell cycle > interphase > DNA replication > elongation > DNA polymerase delta complex (3):
- CYME_CMB052C (DNA polymerase delta, subunit B)
- CYME_CMN199C (DNA polymerase delta, catalytic subunit)
- CYME_CMT350C (DNA polymerase delta, subunit D)

Cell cycle > interphase > DNA replication > elongation > DNA polymerase epsilon complex (1):
CYME_CMQ098C

Cell cycle > interphase > DNA replication > elongation > DNA-tracking platform (5):
CYME_CML307C CYME_CMO145C CYME_CMS101C CYME_CMR028C CYME_CMF110C
